GMP biosynthesis in Capnocytophaga endodontalis

Class: Purine metabolism. Proteins placed by automatic annotation (unreviewed entries).

Sub-pathway: GMP from XMP (L-Gln route)
Step 1 of 1: GMP synthase (glutamine-hydrolyzing) (EC 6.3.5.2). Genes: guaA (CBG49_08150, A0A1Z4BP40)
  XMP + L-glutamine + ATP + H2O = GMP + L-glutamate + AMP + diphosphate + 2 H(+) [RHEA:11680]
